geraniol and geranial biosynthesis

Organism: Corchorus capsularis
Source: CcapsularisCyc enzyme list, placed on PMN pathways by enzyme name (computationally predicted pathway/genome database)

Reactions in order:
1. geranyl diphosphate + H2O => geraniol + diphosphate (EC 4.2.3.-; RXN-8618)
   enzyme: geraniol synthase, encoded by CCACVL1_27315
2. NADP+ + geraniol => H+ + NADPH + geranial (EC 1.1.1.183; GERANIOL-DEHYDROGENASE-RXN)
   enzyme: geraniol dehydrogenase, encoded by CCACVL1_05526
3. geranial <=> neral (RXN-9193; spontaneous)

Genes (2): CCACVL1_27315, CCACVL1_05526

Identifier: PWY-5829
Synonyms: citral biosynthesis
Pathway class: Monoterpenoid Biosynthesis
Linked pathways: geraniol -> geranyl acetate biosynthesis; geranyl diphosphate -> geranyl diphosphate biosynthesis
Expected taxonomic range: Viridiplantae
Expected taxonomic range: Viridiplantae
References: PMID 17683737, 15184006, 15680986, 20438135, 12481088, 17187833, 17230350, 14657409, 15680985, 16150417, 17592476

Summary (from the reference record of this pathway):
Natural essential oils contain monoterpenes as one of their major constituents. The oil accumulates in glands found in leaves, petals and trichomes, and geraniol is an acyclic monoterpene alcohol that is found in the essential oils of Cymbopogon citratus lemon grass [PMID 17230350], Zingiber officinale ginger [PMID 11743782] and Ocimum basilicum basil [PMID 14657409]. It is also emitted from flowers of many plant species with an intense rose scent. In the camphor tree Cinnamomum tenuipile the leaves accumulate almost 86-98% geraniol in their essential oil [PMID 15680985]. geraniol decreases the acitivity of a key polyamine biosynthesis enzyme, ornithine decarboxylase which is enhanced during cancer growth. The antiproliferative properties of geraniol are based on its inhibitory effect on polyamine metabolism. The oxidation products of geraniol, geranial and neral are often found together,this mixture is also called citral which imparts the characteristic 'lemon' flavor to the oils. Citral is a valuable flavor and scent regent used extensively in food and perfume industry [PMID 16150417], geraniol is also the key precursor of nerol, citronellol and their esters. Many plant enzymes that participate in the biosynthetic pathways of oil compounds have been characterized. geraniol is synthesized from geranyl diphosphate and geraniol synthase (GES) enzyme catalyzing this conversion has been isolated from many species. The flavor and aroma of Solanum lycopersicum has been modified by metabolic engineering of the basil GES gene under the control of the tomato ripening specific polygalactouronase promoter and successfully increased the monoterpene content [PMID 17592476].
